# Glyoxylate and dicarboxylate metabolism - Glaesserella sp. 15-184
KEGG pathway gle00630
Organism: Glaesserella sp. 15-184 (Prokaryotes > Bacteria > other Gammaproteobacteria > Glaesserella)
Genes are placed on KEGG's reference pathway by orthology. The organism may not use every step.
Only part of this genome's gene assignments is listed here.
Class: Metabolism > Carbohydrate metabolism

## Reactions
- 2-Phosphoglycolate => Glycolate. 2-Phosphoglycolate + H2O <=> Glycolate + Orthophosphate (R01334, EC 3.1.3.18). Catalysed by phosphoglycolate phosphatase: CJD39_10630.
- Hydrogen peroxide => Oxygen. 2 Hydrogen peroxide <=> Oxygen + 2 H2O (R00009, EC 1.11.1.6). Catalysed by catalase: CJD39_00445.
- Glycine => L-Serine. 5,10-Methylenetetrahydrofolate + Glycine + H2O <=> Tetrahydrofolate + L-Serine (R00945, EC 2.1.2.1). Catalysed by glycine hydroxymethyltransferase: glyA (CJD39_03735).
- Hydroxypyruvate => D-Glycerate. D-Glycerate + NAD+ <=> Hydroxypyruvate + NADH + H+ (R01388, EC 1.1.1.29). Catalysed by glycerate dehydrogenase: CJD39_06455.
- Glycine => Ammonia. Glycine + Tetrahydrofolate + NAD+ <=> 5,10-Methylenetetrahydrofolate + Ammonia + CO2 + NADH + H+ (R01221, EC 1.4.1.27). Catalysed by dihydrolipoyl dehydrogenase: lpdA (CJD39_03390).
- (S)-Malate <=> Oxaloacetate. (S)-Malate + NAD+ <=> Oxaloacetate + NADH + H+ (R00342, EC 1.1.1.37). Catalysed by malate dehydrogenase: CJD39_06015.
- Formate <=> CO2. Formate + NAD+ <=> H+ + CO2 + NADH (R00519, EC 1.17.1.9). Catalysed by formate dehydrogenase major subunit: CJD39_02835, fdnG (CJD39_02840); formate dehydrogenase iron-sulfur subunit: fdxH (CJD39_02845); formate dehydrogenase subunit gamma: CJD39_02850.
- Glycolaldehyde <=> Glycolate. Glycolaldehyde + NAD+ + H2O <=> Glycolate + NADH + H+ (R01333, EC 1.2.1.21). Catalysed by lactaldehyde dehydrogenase / glycolaldehyde dehydrogenase: CJD39_08800.
- Glycolate <=> Glyoxylate. Glycolate + NAD+ <=> Glyoxylate + NADH + H+ (R00717, EC 1.1.1.29). Catalysed by glycerate dehydrogenase: CJD39_06455.
- L-Glutamate => L-Glutamine. ATP + L-Glutamate + Ammonia <=> ADP + Orthophosphate + L-Glutamine (R00253, EC 6.3.1.2). Catalysed by glutamine synthetase: glnA (CJD39_10170).
- N-Formylderivatives => Formate. 10-Formyltetrahydrofolate + H2O <=> Formate + Tetrahydrofolate (R00944, EC 3.5.1.10). Catalysed by formyltetrahydrofolate deformylase: purU (CJD39_04735).
- Ethylene glycol <=> Glycolaldehyde. Ethylene glycol + NAD+ <=> Glycolaldehyde + NADH + H+ (R01781, EC 1.1.1.77). Catalysed by lactaldehyde reductase: CJD39_08805.
